EMBL GEMs Kangiella sediminilitoris KCTC 23892: Folate Metabolism
Organism: Kangiella sediminilitoris KCTC 23892
11 reactions and 11 genes.
The model file names no subsystems; reactions are grouped by the subsystem or pathway that their identifiers have in BiGG, VMH, KEGG or MetaCyc, so a group may be only a fragment of its pathway.

1. Dihydrofolate reductase (DHFOR2)
   7,8-Dihydrofolate + NADP+ <=> NADPH + Folate  (cytosol)
   Genes: WP_068988491.1

2. Glycolaldehyde dehydrogenase (GCALDD), EC 1.2.1.21
   Glycolaldehyde + H2O + NAD+ => Glycolate + 2 H+ + NADH  (cytosol)

3. Glycine Cleavage System (GLYCL), EC 2.1.2.10
   Glycine + NAD+ + 5,6,7,8-Tetrahydrofolate => CO2 + 5,10-Methylenetetrahydrofolate + NADH + Ammonium  (cytosol)
   Genes: WP_068988460.1 and WP_068988462.1 and WP_068988466.1 and WP_068992620.1

4. Methylenetetrahydrofolate dehydrogenase (NADP) (MTHFD), EC 1.5.1.5
   5,10-Methylenetetrahydrofolate + NADP+ <=> 5,10-Methenyltetrahydrofolate + NADPH  (cytosol)
   Genes: WP_068989580.1

5. Methenyltetrahydrofolate cyclohydrolase (MTHFC), EC 3.5.4.9
   H2O + 5,10-Methenyltetrahydrofolate <=> 10-Formyltetrahydrofolate + H+  (cytosol)
   Genes: WP_068989580.1

6. Tetrahydrofolate aminomethyltransferase (THFAT), EC 2.1.2.10
   H2O + 5,10-Methenyltetrahydrofolate => 5-Formyltetrahydrofolate + H+  (cytosol)
   Genes: WP_068993252.1

7. Aminomethyltransferase (FOMETRi), EC 2.1.2.10
   5-Formyltetrahydrofolate + H+ => H2O + 5,10-Methenyltetrahydrofolate  (cytosol)
   Genes: WP_068994251.1

8. 5,10-methylenetetrahydrofolate reductase (NADH) (MTHFR2), EC 1.5.1.20
   2 H+ + 5,10-Methylenetetrahydrofolate + NADH => 5-Methyltetrahydrofolate + NAD+  (cytosol)
   Genes: WP_068991563.1

9. 5,10-methylenetetrahydrofolate reductase (NADH) (MTHFR2_1), EC 1.5.1.20
   H+ + 5,10-Methylenetetrahydrofolate + NADH => 5-Methyltetrahydrofolate + NAD+  (cytosol)
   Genes: WP_068991563.1

10. 2-amino-4-hydroxy-6-hydroxymethyldihydropteridine diphosphokinase (HPPK)
   ATP + 2 Amino 4 hydroxy 6 hydroxymethyl 7 8 dihydropteridine => AMP + H+ + 2 Amino 4 hydroxy 6 hydroxymethyl 7 8 dihydropteridine diphosphate  (cytosol)
   Genes: WP_068989034.1

11. Dihydropteroate synthase (FOLD3), EC 2.5.1.15
   4-Aminobenzoate + 2 Amino 4 hydroxy 6 hydroxymethyl 7 8 dihydropteridine diphosphate => Dihydropteroate + Diphosphate  (cytosol)
   Genes: WP_068988618.1